MapMan bin: Vesicle trafficking > post-Golgi trafficking > target membrane fusion > membrane fusion complexes > Qc-type SNARE components
Species: Digitaria exilis
Database: MapMan bin assignment (PLAZA 5.0)
Identifier: 22.3.5.1.4
Parent bin: Vesicle trafficking > post-Golgi trafficking > target membrane fusion > membrane fusion complexes
Child terms with annotated genes: Vesicle trafficking > post-Golgi trafficking > target membrane fusion > membrane fusion complexes > Qc-type SNARE components > SYP5-group component (4); Vesicle trafficking > post-Golgi trafficking > target membrane fusion > membrane fusion complexes > Qc-type SNARE components > SYP6-group component (4); Vesicle trafficking > post-Golgi trafficking > target membrane fusion > membrane fusion complexes > Qc-type SNARE components > SYP7-group component (4); Vesicle trafficking > post-Golgi trafficking > target membrane fusion > membrane fusion complexes > Qc-type SNARE components > Bs14-group component (6); Vesicle trafficking > post-Golgi trafficking > target membrane fusion > membrane fusion complexes > Qc-type SNARE components > SFT12-group component (4)

Vesicle trafficking > post-Golgi trafficking > target membrane fusion > membrane fusion complexes > Qc-type SNARE components > SYP5-group component (4):
- Dexi7A01G0014040
- Dexi7B01G0014910
- Dexi9A01G0048810
- Dexi9B01G0048240

Vesicle trafficking > post-Golgi trafficking > target membrane fusion > membrane fusion complexes > Qc-type SNARE components > SYP6-group component (4):
Dexi5B01G0039380, Dexi5A01G0039740, Dexi8B01G0003610, Dexi8A01G0004240

Vesicle trafficking > post-Golgi trafficking > target membrane fusion > membrane fusion complexes > Qc-type SNARE components > SYP7-group component (4):
Dexi3A01G0016980, Dexi2B01G0014750, Dexi3B01G0017440, Dexi2A01G0015740

Vesicle trafficking > post-Golgi trafficking > target membrane fusion > membrane fusion complexes > Qc-type SNARE components > Bs14-group component (6):
- Dexi1A01G0031760
- Dexi4A01G0002680
- Dexi6B01G0020560
- Dexi1B01G0030740
- Dexi4B01G0002570
- Dexi6A01G0021550

Vesicle trafficking > post-Golgi trafficking > target membrane fusion > membrane fusion complexes > Qc-type SNARE components > SFT12-group component (4):
Dexi9B01G0044130, Dexi2A01G0031230, Dexi2B01G0030120, Dexi9A01G0044790
